Dimethylallyl diphosphate biosynthesis in Paenibacillus mucilaginosus 3016

Class: Isoprenoid biosynthesis. Proteins placed by automatic annotation (unreviewed entries).

Sub-pathway: dimethylallyl diphosphate from (2E)-4-hydroxy-3-methylbutenyl diphosphate
Step 1 of 1: 4-hydroxy-3-methylbut-2-enyl diphosphate reductase (EC 1.17.7.4). Genes: ispH (PM3016_6372, H6NGC2)
  dimethylallyl diphosphate + 2 oxidized [2Fe-2S]-[ferredoxin] + H2O = (2E)-4-hydroxy-3-methylbut-2-enyl diphosphate + 2 reduced [2Fe-2S]-[ferredoxin] + 2 H(+) [RHEA:24825]
  isopentenyl diphosphate + 2 oxidized [2Fe-2S]-[ferredoxin] + H2O = (2E)-4-hydroxy-3-methylbut-2-enyl diphosphate + 2 reduced [2Fe-2S]-[ferredoxin] + 2 H(+) [RHEA:24488]
